# Staphylococcus hyicus SC374

Carbohydrate-active enzymes of this genome, by CAZy family (locus or protein name [GenBank protein]).
Taxonomy ID: 1284
Lineage: cellular organisms; Bacteria; Bacillati; Bacillota; Bacilli; Caryophanales; Staphylococcaceae; Staphylococcus
Glycoside Hydrolases (GH) in 19 proteins; GlycosylTransferases (GT) in 22 proteins; Polysaccharide Lyases (PL) in 1 proteins; Carbohydrate Esterases (CE) in 1 proteins; Carbohydrate-Binding Modules (CBM) in 6 proteins

GH1
  ACFDHV_06645 (LacG) [XHP42592.1]
  ACFDHV_03850 [XHP44379.1]
GH2
  ACFDHV_04210 (UidA) [XHP44448.1]
GH3
  ACFDHV_04165 [XHP44440.1]
GH13
  ACFDHV_02490 (TreC) [XHP44135.1]
GH32
  ACFDHV_07345 [XHP42710.1]
GH73
  ACFDHV_03775 [XHP44364.1]
  ACFDHV_04985 [XHP44597.1]
  ACFDHV_08985 [XHP42987.1]
  ACFDHV_06155 [XHP44820.1]
  ACFDHV_11790 [XHP43512.1]
  ACFDHV_05390 [XHP44675.1]
  ACFDHV_12605 [XHP43666.1]
GH170
  ACFDHV_06105 (fragment) [XHP44810.1]
GHnc
  ACFDHV_03555 (AryK) [XHP44332.1]
  ACFDHV_07515 [XHP42741.1]
  ACFDHV_04670 [XHP44536.1]
  ACFDHV_05215 [XHP44641.1]
  ACFDHV_12710 [XHP43684.1]
GT2
  ACFDHV_01315 [XHP43936.1]
  ACFDHV_05015 [XHP44603.1]
  ACFDHV_05010 [XHP44602.1]
  ACFDHV_12560 [XHP43657.1]
GT4
  ACFDHV_12530 [XHP43651.1]
  ACFDHV_12570 [XHP43659.1]
  ACFDHV_12555 [XHP43656.1]
  ACFDHV_05860 [XHP44765.1]
  ACFDHV_05340 [XHP44666.1]
  ACFDHV_05325 [XHP44663.1]
  ACFDHV_04300 (GtfA) [XHP44463.1]
  ACFDHV_10450 (BshA) [XHP43257.1]
GT8
  ACFDHV_04305 (GtfB) [XHP44464.1]
GT26
  ACFDHV_01620 (TarA) [XHP43991.1]
GT28
  ACFDHV_00375 [XHP43759.1]
  ACFDHV_10610 [XHP43288.1]
GT51
  ACFDHV_07735 (SgtB) [XHP42784.1]
  ACFDHV_10490 [XHP43265.1]
  ACFDHV_09185 [XHP43025.1]
GT119
  ACFDHV_12235 (FtsW) [XHP43596.1]
  ACFDHV_07145 [XHP42679.1]
GTnc
  ACFDHV_01345 [XHP43942.1]
PL8
  ACFDHV_02820 [XHP44196.1]
CE9
  ACFDHV_07980 (NagA) [XHP42804.1]
CBM50
  ACFDHV_10350 [XHP43238.1]
  ACFDHV_01075 [XHP43889.1]
  ACFDHV_07080 [XHP42666.1]
  ACFDHV_03875 (SpA) [XHP44384.1]
CBM50+CBM50
  ACFDHV_01500 [XHP43969.1]
CBM50+CBM50+CBM50
  ACFDHV_02545 [XHP44145.1]